Organism: Saccharopolyspora dendranthemae. Proteins placed by automatic annotation (unreviewed entries).

Sub-pathway: malonyl-CoA from acetyl-CoA
Step 1 of 1: acetyl-CoA carboxytransferase (EC 2.1.3.15). Genes: FHU35_121190 (A0A561UA03)
  N(6)-carboxybiotinyl-L-lysyl-[protein] + acetyl-CoA = N(6)-biotinyl-L-lysyl-[protein] + malonyl-CoA [RHEA:54728]

Pathway: malonyl-CoA biosynthesis (lipid metabolism) in Saccharopolyspora dendranthemae.
